A KEGG organism pathway
Organism: Clostridium acetobutylicum EA 2018 (Prokaryotes > Bacteria > Clostridia > Clostridium)
The steps and any description are KEGG's general ones. This genome's genes are matched to them by orthology.

Reaction sequence 1 (genes listed for only part of it)
1) GTP => 2,5-Diamino-6-(5-phospho-D-ribosylamino)pyrimidin-4(3H)-one. GTP + 4 H2O <=> Formate + 2,5-Diamino-6-(5-phospho-D-ribosylamino)pyrimidin-4(3H)-one + 2 Orthophosphate (R00425, EC 3.5.4.25). Catalysed by 3,4-dihydroxy 2-butanone 4-phosphate synthase / GTP cyclohydrolase II: ribA (CEA_G0605).
2) 2,5-Diamino-6-(5-phospho-D-ribosylamino)pyrimidin-4(3H)-one => 5-Amino-6-(5'-phosphoribosylamino)uracil. 2,5-Diamino-6-(5-phospho-D-ribosylamino)pyrimidin-4(3H)-one + H2O <=> 5-Amino-6-(5'-phosphoribosylamino)uracil + Ammonia (R03459, EC 3.5.4.26). Catalysed by diaminohydroxyphosphoribosylaminopyrimidine deaminase / 5-amino-6-(5-phosphoribosylamino)uracil reductase: ribD (CEA_G0603).
3) 5-Amino-6-(5'-phosphoribosylamino)uracil => 5-Amino-6-(5'-phospho-D-ribitylamino)uracil. 5-Amino-6-(5'-phospho-D-ribitylamino)uracil + NADP+ <=> 5-Amino-6-(5'-phosphoribosylamino)uracil + NADPH + H+ (R03458, EC 1.1.1.193). Catalysed by diaminohydroxyphosphoribosylaminopyrimidine deaminase / 5-amino-6-(5-phosphoribosylamino)uracil reductase: ribD.
4) 5-Amino-6-(5'-phospho-D-ribitylamino)uracil => 5-Amino-6-(1-D-ribitylamino)uracil. Reaction R07280. No gene is listed for this step.
5) New starting compound: D-Ribulose 5-phosphate => L-3,4-Dihydroxybutan-2-one 4-phosphate. D-Ribulose 5-phosphate <=> L-3,4-Dihydroxybutan-2-one 4-phosphate + Formate (R07281, EC 4.1.99.12). Catalysed by 3,4-dihydroxy 2-butanone 4-phosphate synthase / GTP cyclohydrolase II: ribA.
6) 5-Amino-6-(1-D-ribitylamino)uracil + L-3,4-Dihydroxybutan-2-one 4-phosphate => 6,7-Dimethyl-8-(D-ribityl)lumazine. 5-Amino-6-(1-D-ribitylamino)uracil + L-3,4-Dihydroxybutan-2-one 4-phosphate <=> 6,7-Dimethyl-8-(D-ribityl)lumazine + 2 H2O + Orthophosphate (R04457, EC 2.5.1.78). Catalysed by 6,7-dimethyl-8-ribityllumazine synthase: ribH (CEA_G0606).
7) 6,7-Dimethyl-8-(D-ribityl)lumazine => Riboflavin. 2 6,7-Dimethyl-8-(D-ribityl)lumazine <=> Riboflavin + 5-Amino-6-(1-D-ribitylamino)uracil (R00066, EC 2.5.1.9). Catalysed by riboflavin synthase: CEA_G0604.
8) Riboflavin => FMN. ATP + Riboflavin <=> ADP + FMN (R00549, EC 2.7.1.26). Catalysed by riboflavin kinase / FMN adenylyltransferase: CEA_G1819.
9) FMN => FAD. ATP + FMN <=> Diphosphate + FAD (R00161, EC 2.7.7.2). Catalysed by riboflavin kinase / FMN adenylyltransferase: CEA_G1819.

Further reactions
- FMN => Reduced FMN. Reduced FMN + NAD+ <=> FMN + NADH + H+ (R05705, EC 1.5.1.39). Catalysed by FMN reductase [NAD(P)H]: CEA_G0729.
- FMN => Reduced FMN. Reduced FMN + NADP+ <=> FMN + NADPH + H+ (R05706, EC 1.5.1.39). Catalysed by FMN reductase [NAD(P)H]: CEA_G0729.
- Dimethylallyl diphosphate => Dimethylallyl phosphate. Dimethylallyl diphosphate + H2O <=> Dimethylallyl phosphate + Orthophosphate (R12896, EC 3.6.1.-). Catalysed by ADP-ribose diphosphatase: CEA_G1867, CEA_G3608.
- Prenol => Dimethylallyl phosphate. Prenol + ATP <=> Dimethylallyl phosphate + ADP (R12897, EC 2.7.1.-). Catalysed by hydroxyethylthiazole kinase: CEA_G3102.

Name of this pathway: Riboflavin metabolism - Clostridium acetobutylicum EA 2018
KEGG pathway cay00740
Class: Metabolism > Metabolism of cofactors and vitamins
